Lysine biosynthesis - Chloroherpeton thalassium
KEGG pathway cts00300
Organism: Chloroherpeton thalassium (Prokaryotes > Bacteria > Chlorobiota > Chloroherpeton)
Projected from a reference pathway through KEGG orthologs, so not all of it need apply to this organism.
Class: Metabolism > Amino acid metabolism

Lysine biosynthesis, succinyl-DAP pathway, aspartate => lysine (module M00016, partly present)
(1) L-Aspartate => 4-Phospho-L-aspartate. ATP + L-Aspartate <=> ADP + 4-Phospho-L-aspartate (R00480, EC 2.7.2.4). Catalysed by aspartate kinase: Ctha_1347; bifunctional aspartokinase / homoserine dehydrogenase 1: Ctha_1361.
(2) 4-Phospho-L-aspartate => L-Aspartate 4-semialdehyde. L-Aspartate 4-semialdehyde + Orthophosphate + NADP+ <=> 4-Phospho-L-aspartate + NADPH + H+ (R02291, EC 1.2.1.11). Catalysed by aspartate-semialdehyde dehydrogenase: Ctha_1147.
(3) L-Aspartate 4-semialdehyde => (2S,4S)-4-Hydroxy-2,3,4,5-tetrahydrodipicolinate. L-Aspartate 4-semialdehyde + Pyruvate <=> (2S,4S)-4-Hydroxy-2,3,4,5-tetrahydrodipicolinate + H2O (R10147, EC 4.3.3.7). Catalysed by 4-hydroxy-tetrahydrodipicolinate synthase: Ctha_1979.
(4) (2S,4S)-4-Hydroxy-2,3,4,5-tetrahydrodipicolinate => 2,3,4,5-Tetrahydrodipicolinate. 2,3,4,5-Tetrahydrodipicolinate + NAD+ + H2O <=> (2S,4S)-4-Hydroxy-2,3,4,5-tetrahydrodipicolinate + NADH + H+ (R04198, EC 1.17.1.8). Catalysed by 4-hydroxy-tetrahydrodipicolinate reductase: Ctha_2652. Alternatively: 2,3,4,5-Tetrahydrodipicolinate + NADP+ + H2O <=> (2S,4S)-4-Hydroxy-2,3,4,5-tetrahydrodipicolinate + NADPH + H+ (R04199, EC 1.17.1.8). Catalysed by 4-hydroxy-tetrahydrodipicolinate reductase: Ctha_2652.
(5) 2,3,4,5-Tetrahydrodipicolinate => N-Succinyl-2-L-amino-6-oxoheptanedioate. Succinyl-CoA + 2,3,4,5-Tetrahydrodipicolinate + H2O <=> CoA + N-Succinyl-2-L-amino-6-oxoheptanedioate (R04365, EC 2.3.1.117). Catalysed by 2,3,4,5-tetrahydropyridine-2,6-dicarboxylate N-succinyltransferase: Ctha_1353.
(6) N-Succinyl-2-L-amino-6-oxoheptanedioate <=> N-Succinyl-LL-2,6-diaminoheptanedioate. N-Succinyl-LL-2,6-diaminoheptanedioate + 2-Oxoglutarate <=> N-Succinyl-2-L-amino-6-oxoheptanedioate + L-Glutamate (R04475, EC 2.6.1.17). Catalysed by acetylornithine/N-succinyldiaminopimelate aminotransferase: Ctha_1504.
(7) N-Succinyl-LL-2,6-diaminoheptanedioate => LL-2,6-Diaminoheptanedioate. Reaction R02734. No gene is listed for this step.
(8) LL-2,6-Diaminoheptanedioate <=> meso-2,6-Diaminoheptanedioate (R02735, EC 5.1.1.7). Catalysed by diaminopimelate epimerase: Ctha_0932.
(9) meso-2,6-Diaminoheptanedioate => L-Lysine. meso-2,6-Diaminoheptanedioate <=> L-Lysine + CO2 (R00451, EC 4.1.1.20). Catalysed by diaminopimelate decarboxylase: Ctha_1896, Ctha_0196.

Further reactions
meso-2,6-Diaminoheptanedioate => UDP-N-acetylmuramoyl-L-alanyl-gamma-D-glutamyl-meso-2,6-diaminopimelate. ATP + UDP-N-acetylmuramoyl-L-alanyl-D-glutamate + meso-2,6-Diaminoheptanedioate <=> ADP + Orthophosphate + UDP-N-acetylmuramoyl-L-alanyl-gamma-D-glutamyl-meso-2,6-diaminopimelate (R02788, EC 6.3.2.13). Catalysed by UDP-N-acetylmuramoyl-L-alanyl-D-glutamate--2,6-diaminopimelate ligase: Ctha_0828.
UDP-N-acetylmuramoyl-L-alanyl-gamma-D-glutamyl-meso-2,6-diaminopimelate => UDP-N-acetylmuramoyl-L-alanyl-D-glutamyl-6-carboxy-L-lysyl-D-alanyl-D-alanine. ATP + UDP-N-acetylmuramoyl-L-alanyl-gamma-D-glutamyl-meso-2,6-diaminopimelate + D-Alanyl-D-alanine <=> ADP + Orthophosphate + UDP-N-acetylmuramoyl-L-alanyl-D-glutamyl-6-carboxy-L-lysyl-D-alanyl-D-alanine (R04617, EC 6.3.2.10). Catalysed by UDP-N-acetylmuramoyl-tripeptide--D-alanyl-D-alanine ligase: Ctha_0829.
L-Homoserine <=> L-Aspartate 4-semialdehyde. L-Homoserine + NAD+ <=> L-Aspartate 4-semialdehyde + NADH + H+ (R01773, EC 1.1.1.3). Catalysed by bifunctional aspartokinase / homoserine dehydrogenase 1: Ctha_1361.
L-Homoserine <=> L-Aspartate 4-semialdehyde. L-Homoserine + NADP+ <=> L-Aspartate 4-semialdehyde + NADPH + H+ (R01775, EC 1.1.1.3). Catalysed by bifunctional aspartokinase / homoserine dehydrogenase 1: Ctha_1361.
